Organism: Triticum aestivum
Source: MapMan bin assignment (PLAZA 5.0)

Genes assigned to this bin (9):
LOC123102681, LOC123104042, LOC123110859, LOC123112272, LOC123119879, LOC123121794, LOC123154306, LOC123160107, LOC123164344

MapMan bin: Solute transport > carrier-mediated transport > IT superfamily > DASS family > dicarboxylate:malate antiporter (DIT)
Identifier: 24.2.7.1.2
Parent bin: Solute transport > carrier-mediated transport > IT superfamily > DASS family
